Glycerolipid metabolism - Trichlorobacter lovleyi
KEGG pathway glo00561
Organism: Trichlorobacter lovleyi (Prokaryotes > Bacteria > Thermodesulfobacteriota > Trichlorobacter)
Genes are placed on KEGG's reference pathway by orthology. The organism may not use every step.
Class: Metabolism > Lipid metabolism

Reactions:
* 1-Acyl-sn-glycerol 3-phosphate => Phosphatidate. Phosphatidate + CoA <=> 1-Acyl-sn-glycerol 3-phosphate + Acyl-CoA (R02241, EC 2.3.1.51). Catalysed by 1-acyl-sn-glycerol-3-phosphate acyltransferase: Glov_2779, Glov_3412.
* Glycerol => sn-Glycerol 3-phosphate. ATP + Glycerol <=> ADP + sn-Glycerol 3-phosphate (R00847, EC 2.7.1.30). Catalysed by glycerol kinase: Glov_2688.
* Acyl phosphate + sn-Glycerol 3-phosphate => 1-Acyl-sn-glycerol 3-phosphate. Acyl phosphate + sn-Glycerol 3-phosphate <=> 1-Acyl-sn-glycerol 3-phosphate + Orthophosphate (R12241, EC 2.3.1.275). Catalysed by acyl phosphate:glycerol-3-phosphate acyltransferase: Glov_2952.
* Glycerol <=> Glycerone. Glycerol + NAD+ <=> Glycerone + NADH + H+ (R01034, EC 1.1.1.6). Catalysed by glycerol dehydrogenase: Glov_0712.
* D-Glycerate => 2-Phospho-D-glycerate. D-Glycerate + ATP <=> 2-Phospho-D-glycerate + ADP (R08572, EC 2.7.1.165). Catalysed by glycerate 2-kinase: Glov_2685.
* Acyl-[acyl-carrier protein] => Acyl phosphate. Acyl-[acyl-carrier protein] + Orthophosphate <=> Acyl phosphate + Acyl-carrier protein (R12240, EC 2.3.1.274). Catalysed by phosphate acyltransferase: Glov_1940.
